Ubiquinone biosynthesis in Allostella humosa

Class: Cofactor biosynthesis. Proteins placed by automatic annotation (unreviewed entries).

Member: 4-hydroxybenzoate polyprenyltransferase (EC 2.5.1.39). Genes: ubiA (EDC65_2961, A0A3N1LJQ5)
  all-trans-octaprenyl diphosphate + 4-hydroxybenzoate = 4-hydroxy-3-(all-trans-octaprenyl)benzoate + diphosphate [RHEA:27782]
Member: 2-methoxy-6-polyprenyl-1,4-benzoquinol methylase (EC 2.1.1.201); demethylmenaquinone methyltransferase (EC 2.1.1.163). Genes: ubiE (EDC65_2596, A0A3N1LIQ9)
  a 2-methoxy-6-(all-trans-polyprenyl)benzene-1,4-diol + S-adenosyl-L-methionine = a 5-methoxy-2-methyl-3-(all-trans-polyprenyl)benzene-1,4-diol + S-adenosyl-L-homocysteine + H(+) [RHEA:28286]
  a 2-demethylmenaquinol + S-adenosyl-L-methionine = a menaquinol + S-adenosyl-L-homocysteine + H(+) [RHEA:42640]
Member: 3-demethylubiquinol 3-O-methyltransferase (EC 2.1.1.64); 2-polyprenyl-6-hydroxyphenol methylase (EC 2.1.1.222). Genes: ubiG (EDC65_1859, A0A3N1LXY4)
  a 3-demethylubiquinol + S-adenosyl-L-methionine = a ubiquinol + S-adenosyl-L-homocysteine + H(+) [RHEA:44380]
  a 3-(all-trans-polyprenyl)benzene-1,2-diol + S-adenosyl-L-methionine = a 2-methoxy-6-(all-trans-polyprenyl)phenol + S-adenosyl-L-homocysteine + H(+) [RHEA:31411]
Member: 3-demethoxyubiquinol 3-hydroxylase (EC 1.14.99.60). Genes: coq7 (EDC65_3803, A0A3N1L0I0)
  a 5-methoxy-2-methyl-3-(all-trans-polyprenyl)benzene-1,4-diol + AH2 + O2 = a 3-demethylubiquinol + A + H2O [RHEA:50908]
Other members. Genes: EDC65_2690 (A0A3N1LCR5), EDC65_2597 (A0A3N1LHL3)
